Lipoic acid metabolism - Pontivivens ytuae
KEGG pathway poz00785
Organism: Pontivivens ytuae (Prokaryotes > Bacteria > Alphaproteobacteria > Pontivivens)
The steps and any description are KEGG's general ones. This genome's genes are matched to them by orthology.
Class: Metabolism > Metabolism of cofactors and vitamins

## Pyruvate oxidation, pyruvate => acetyl-CoA (module M00307, complete in this genome)
Step 1: Pyruvate + Thiamin diphosphate => 2-(alpha-Hydroxyethyl)thiamine diphosphate. Pyruvate + Thiamin diphosphate <=> 2-(alpha-Hydroxyethyl)thiamine diphosphate + CO2 (R00014, EC 1.2.4.1). Catalysed by pyruvate dehydrogenase E1 component subunit alpha: pdhA (I0K15_18695); pyruvate dehydrogenase E1 component subunit beta: I0K15_18690.
Step 2: 2-(alpha-Hydroxyethyl)thiamine diphosphate + Enzyme N6-(lipoyl)lysine <=> [Dihydrolipoyllysine-residue acetyltransferase] S-acetyldihydrolipoyllysine + Thiamin diphosphate (R03270, EC 1.2.4.1). Catalysed by pyruvate dehydrogenase E1 component subunit alpha: pdhA; pyruvate dehydrogenase E1 component subunit beta: I0K15_18690.
Step 3: [Dihydrolipoyllysine-residue acetyltransferase] S-acetyldihydrolipoyllysine => Acetyl-CoA + Enzyme N6-(dihydrolipoyl)lysine. Acetyl-CoA + Enzyme N6-(dihydrolipoyl)lysine <=> CoA + [Dihydrolipoyllysine-residue acetyltransferase] S-acetyldihydrolipoyllysine (R02569, EC 2.3.1.12). Catalysed by pyruvate dehydrogenase E2 component (dihydrolipoyllysine-residue acetyltransferase): I0K15_18680.
* Alternative to steps 1-3: Pyruvate => Acetyl-CoA. Pyruvate + CoA + NAD+ <=> Acetyl-CoA + CO2 + NADH + H+ (R00209, EC 1.2.1.104). Catalysed by pyruvate dehydrogenase E1 component subunit alpha: pdhA; pyruvate dehydrogenase E1 component subunit beta: I0K15_18690; dihydrolipoyl dehydrogenase: lpdA (I0K15_05655), lpdA (I0K15_17885); pyruvate dehydrogenase E2 component (dihydrolipoyllysine-residue acetyltransferase): I0K15_18680.
Step 4: Enzyme N6-(dihydrolipoyl)lysine <=> Enzyme N6-(lipoyl)lysine. Enzyme N6-(dihydrolipoyl)lysine + NAD+ <=> Enzyme N6-(lipoyl)lysine + NADH + H+ (R07618, EC 1.8.1.4). Catalysed by dihydrolipoyl dehydrogenase: lpdA.

## Lipoic acid biosynthesis, plants and bacteria, octanoyl-ACP => dihydrolipoyl-E2/H (module M00881, complete in this genome)
Step 1: Octanoyl-[acp] => [Lipoyl-carrier protein E2]-N6-octanoyl-L-lysine. Octanoyl-[acp] + Lipoyl-carrier protein E2 <=> [Lipoyl-carrier protein E2]-N6-octanoyl-L-lysine + Acyl-carrier protein (R12427, EC 2.3.1.181). Catalysed by lipoyl(octanoyl) transferase: lipB (I0K15_17635).
Step 2: [Lipoyl-carrier protein E2]-N6-octanoyl-L-lysine => Enzyme N6-(dihydrolipoyl)lysine. [Lipoyl-carrier protein E2]-N6-octanoyl-L-lysine + [Fe-S] cluster scaffold protein carrying a [4Fe-4S]2+ cluster + 2 S-Adenosyl-L-methionine + 2 Reduced [2Fe-2S] ferredoxin + 8 H+ <=> Enzyme N6-(dihydrolipoyl)lysine + [Fe-S] cluster scaffold protein + 2 Hydrogen sulfide + 4 Fe2+ + 2 L-Methionine + 2 5'-Deoxyadenosine + 2 Oxidized [2Fe-2S] ferredoxin (R12423, EC 2.8.1.8). Catalysed by lipoyl synthase: lipA (I0K15_17425).
Step 3: From the substrate of step 1: Octanoyl-[acp] => [Glycine cleavage system H]-N6-octanoyl-L-lysine. Octanoyl-[acp] + Glycine cleavage system H <=> [Glycine cleavage system H]-N6-octanoyl-L-lysine + Acyl-carrier protein (R12428, EC 2.3.1.181). Catalysed by lipoyl(octanoyl) transferase: lipB.
Step 4: [Glycine cleavage system H]-N6-octanoyl-L-lysine => Dihydrolipoylprotein. [Glycine cleavage system H]-N6-octanoyl-L-lysine + [Fe-S] cluster scaffold protein carrying a [4Fe-4S]2+ cluster + 2 S-Adenosyl-L-methionine + 2 Reduced [2Fe-2S] ferredoxin + 8 H+ <=> Dihydrolipoylprotein + [Fe-S] cluster scaffold protein + 2 Hydrogen sulfide + 4 Fe2+ + 2 L-Methionine + 2 5'-Deoxyadenosine + 2 Oxidized [2Fe-2S] ferredoxin (R12424, EC 2.8.1.8). Catalysed by lipoyl synthase: lipA.

## Glycine cleavage system (module M00621, complete in this genome)
Step 1: Glycine + Lipoylprotein <=> [Protein]-S8-aminomethyldihydrolipoyllysine + CO2 (R03425, EC 1.4.4.2). Catalysed by glycine cleavage system P protein (glycine dehydrogenase): gcvP (I0K15_07225).
Step 2: [Protein]-S8-aminomethyldihydrolipoyllysine + Tetrahydrofolate <=> Dihydrolipoylprotein + 5,10-Methylenetetrahydrofolate + Ammonia (R04125, EC 2.1.2.10). Catalysed by glycine cleavage system T protein (aminomethyltransferase): gcvT (I0K15_07215).
Step 3: Dihydrolipoylprotein <=> Lipoylprotein. Dihydrolipoylprotein + NAD+ <=> Lipoylprotein + NADH + H+ (R03815, EC 1.8.1.4). Catalysed by dihydrolipoyl dehydrogenase: lpdA.
Step 4: From the substrate of step 2: Glycine + Tetrahydrofolate => Ammonia + 5,10-Methylenetetrahydrofolate. Glycine + Tetrahydrofolate + NAD+ <=> 5,10-Methylenetetrahydrofolate + Ammonia + CO2 + NADH + H+ (R01221, EC 1.4.1.27). Catalysed by glycine cleavage system P protein (glycine dehydrogenase): gcvP; dihydrolipoyl dehydrogenase: lpdA; glycine cleavage system T protein (aminomethyltransferase): gcvT; glycine cleavage system H protein: gcvH (I0K15_07220).

## Further reactions
* 2-Oxoglutarate + Thiamin diphosphate => 3-Carboxy-1-hydroxypropyl-ThPP. 2-Oxoglutarate + Thiamin diphosphate <=> 3-Carboxy-1-hydroxypropyl-ThPP + CO2 (R00621, EC 1.2.4.2). Catalysed by 2-oxoglutarate dehydrogenase E1 component: I0K15_05630.
* 3-Carboxy-1-hydroxypropyl-ThPP + Enzyme N6-(lipoyl)lysine <=> [Dihydrolipoyllysine-residue succinyltransferase] S-succinyldihydrolipoyllysine + Thiamin diphosphate (R03316, EC 1.2.4.2). Catalysed by 2-oxoglutarate dehydrogenase E1 component: I0K15_05630.
* Links Thiamin diphosphate + 3-Methyl-2-oxobutanoic acid and 2-Methyl-1-hydroxypropyl-ThPP. 3-Methyl-2-oxobutanoic acid + Thiamin diphosphate <=> 2-Methyl-1-hydroxypropyl-ThPP + CO2 (R07599, EC 1.2.4.4). Catalysed by 2-oxoisovalerate dehydrogenase E1 component: I0K15_18220.
* Links 2-Methyl-1-hydroxypropyl-ThPP + Enzyme N6-(lipoyl)lysine and Thiamin diphosphate + [Dihydrolipoyllysine-residue (2-methylpropanoyl)transferase] S-(2-methylpropanoyl)dihydrolipoyllysine. 2-Methyl-1-hydroxypropyl-ThPP + Enzyme N6-(lipoyl)lysine <=> [Dihydrolipoyllysine-residue (2-methylpropanoyl)transferase] S-(2-methylpropanoyl)dihydrolipoyllysine + Thiamin diphosphate (R07600, EC 1.2.4.4). Catalysed by 2-oxoisovalerate dehydrogenase E1 component: I0K15_18220.
* Links Thiamin diphosphate + 4-Methyl-2-oxopentanoate and 3-Methyl-1-hydroxybutyl-ThPP. 4-Methyl-2-oxopentanoate + Thiamin diphosphate <=> 3-Methyl-1-hydroxybutyl-ThPP + CO2 (R07601, EC 1.2.4.4). Catalysed by 2-oxoisovalerate dehydrogenase E1 component: I0K15_18220.
* Links 3-Methyl-1-hydroxybutyl-ThPP + Enzyme N6-(lipoyl)lysine and Thiamin diphosphate + [Dihydrolipoyllysine-residue (2-methylpropanoyl)transferase] S-(3-methylbutanoyl)dihydrolipoyllysine. 3-Methyl-1-hydroxybutyl-ThPP + Enzyme N6-(lipoyl)lysine <=> [Dihydrolipoyllysine-residue (2-methylpropanoyl)transferase] S-(3-methylbutanoyl)dihydrolipoyllysine + Thiamin diphosphate (R07602, EC 1.2.4.4). Catalysed by 2-oxoisovalerate dehydrogenase E1 component: I0K15_18220.
* Links Thiamin diphosphate + (S)-3-Methyl-2-oxopentanoic acid and 2-Methyl-1-hydroxybutyl-ThPP. (S)-3-Methyl-2-oxopentanoic acid + Thiamin diphosphate <=> 2-Methyl-1-hydroxybutyl-ThPP + CO2 (R07603, EC 1.2.4.4). Catalysed by 2-oxoisovalerate dehydrogenase E1 component: I0K15_18220.
* Links 2-Methyl-1-hydroxybutyl-ThPP + Enzyme N6-(lipoyl)lysine and Thiamin diphosphate + [Dihydrolipoyllysine-residue (2-methylpropanoyl)transferase] S-(2-methylbutanoyl)dihydrolipoyllysine. 2-Methyl-1-hydroxybutyl-ThPP + Enzyme N6-(lipoyl)lysine <=> [Dihydrolipoyllysine-residue (2-methylpropanoyl)transferase] S-(2-methylbutanoyl)dihydrolipoyllysine + Thiamin diphosphate (R07604, EC 1.2.4.4). Catalysed by 2-oxoisovalerate dehydrogenase E1 component: I0K15_18220.
* [Dihydrolipoyllysine-residue succinyltransferase] S-glutaryldihydrolipoyllysine => Enzyme N6-(dihydrolipoyl)lysine + Glutaryl-CoA. Glutaryl-CoA + Enzyme N6-(dihydrolipoyl)lysine <=> CoA + [Dihydrolipoyllysine-residue succinyltransferase] S-glutaryldihydrolipoyllysine (R02571, EC 2.3.1.61). Catalysed by 2-oxoglutarate dehydrogenase E2 component (dihydrolipoamide succinyltransferase): odhB (I0K15_05640).
* [Dihydrolipoyllysine-residue succinyltransferase] S-succinyldihydrolipoyllysine => Succinyl-CoA + Enzyme N6-(dihydrolipoyl)lysine. Succinyl-CoA + Enzyme N6-(dihydrolipoyl)lysine <=> CoA + [Dihydrolipoyllysine-residue succinyltransferase] S-succinyldihydrolipoyllysine (R02570, EC 2.3.1.61). Catalysed by 2-oxoglutarate dehydrogenase E2 component (dihydrolipoamide succinyltransferase): odhB.

## Modules complete in this genome
* Glycine cleavage system (M00621)
* Pyruvate oxidation, pyruvate => acetyl-CoA (M00307)
* Lipoic acid biosynthesis, plants and bacteria, octanoyl-ACP => dihydrolipoyl-E2/H (M00881)
